Organism: Petunia axillaris
Source: MapMan bin assignment (PLAZA 5.0)

Glutamyl-tRNA synthetase (1):
Peaxi162Scf00362g00137

Glutamyl-tRNA reductase (2):
Peaxi162Scf00626g00719, Peaxi162Scf00299g00234

Glutamyl-tRNA reductase regulation (3):
Peaxi162Scf00043g02929, Peaxi162Scf01157g00111, Peaxi162Scf00038g02533

Glutamate-1-semialdehyde-2,1-aminomutase (2):
Peaxi162Scf00334g00121, Peaxi162Scf00681g00117

MapMan bin: Coenzyme metabolism > tetrapyrrol biosynthesis > 5-aminolevulinic acid formation
Identifier: 7.12.1
Parent bin: Coenzyme metabolism > tetrapyrrol biosynthesis
Child terms with annotated genes: Coenzyme metabolism > tetrapyrrol biosynthesis > 5-aminolevulinic acid formation > glutamyl-tRNA synthetase (GluRS) (1); Coenzyme metabolism > tetrapyrrol biosynthesis > 5-aminolevulinic acid formation > glutamyl-tRNA reductase (2); Coenzyme metabolism > tetrapyrrol biosynthesis > 5-aminolevulinic acid formation > glutamyl-tRNA reductase regulation (3); Coenzyme metabolism > tetrapyrrol biosynthesis > 5-aminolevulinic acid formation > glutamate-1-semialdehyde-2,1-aminomutase (2)
